Organism: Oryza punctata

Inferred computationally, by protein orthology, from the curated rice pathway; names of forms and residue numbers follow that pathway's proteins.

Steps, following the curated links (steps without a link are placed after those that make their inputs):

Reaction 1: Fructose 1,6-bisphosphate <=> dihydroxyacetone phosphate + glyceraldehyde 3-phosphate [cytosol]
F1,6PP -> DHAP + GA3P
Takes place in: cytosol
Enzyme or catalyst: fructose-bisphosphate aldolase, fructose-bisphosphate aldolase activity (EC 4.1.2.13)
Where:
  F1,6PP = beta-D-fructofuranose 1,6-bisphosphate(4-)
  DHAP = glycerone phosphate(2-)
  GA3P = D-glyceraldehyde 3-phosphate(2-)
  fructose-bisphosphate aldolase = any of OPUNC01G39840, Homologues of fructose-bisphospate aldolase (LOC_OS05G33380.1), OPUNC08G01400, OPUNC10G02930
  Homologues of fructose-bisphospate aldolase (LOC_OS05G33380.1) = any of OPUNC05G13940
Followed by: step 2
Leads on, in another pathway, to: Fructose-bisphosphatase; D-glyceraldehyde 3-phosphate <=> dihydroxyacetone phosphate

Reaction 2: D-glyceraldehyde 3-phosphate + NAD+ + orthophosphate <=> 1,3-bisphospho-D-glycerate + NADH + H+ [cytosol]
GA3P + NAD+ + Pi -> 1,3BPG + NADH + H+
Takes place in: cytosol
Enzyme or catalyst: OPUNC08G01580, glyceraldehyde-3-phosphate dehydrogenase (NAD+) (phosphorylating) activity (EC 1.2.1.12)
Where:
  1,3BPG = 3-phosphonato-D-glyceroyl phosphate(4-)
Followed by: step 3
Leads on, in another pathway, to: 1,3-bisphospho-D-glycerate + ADP <=> 3-phosphoglycerate + ATP; Fructose 1,6-bisphosphate <=> dihydroxyacetone phosphate + glyceraldehyde 3-phosphate

Reaction 3: 1,3-bisphospho-D-glycerate + ADP <=> 3-phosphoglycerate + ATP [cytosol]
1,3BPG + ADP -> 3PG + ATP
Takes place in: cytosol
Enzyme or catalyst: phosphoglycerate kinase, phosphoglycerate kinase activity (EC 2.7.2.3)
Where:
  3PG = 3-phosphonato-D-glycerate(3-)
  phosphoglycerate kinase = any of OPUNC02G04460, OPUNC06G21900
Leads on, in another pathway, to: Glyceraldehyde-3-phosphate dehydrogenase (NAD(P)) (phosphorylating)

Reaction 4: alpha-D-glucose 6-phosphate <=> fructose-6-phosphate [cytosol]
G6P -> Fru(6)P
Takes place in: cytosol
Enzyme or catalyst: glucose 6-phosphate isomerases, glucose-6-phosphate isomerase activity (EC 5.3.1.9)
Where:
  G6P = alpha-D-glucose 6-phosphate(2-)
  Fru(6)P = beta-D-fructofuranose 6-phosphate(2-)
  glucose 6-phosphate isomerases = any of pgi
Follows, from another pathway: Phosphoglucomutase

Participating genes (8): OPUNC01G39840, OPUNC02G04460, OPUNC05G13940, OPUNC06G21900, OPUNC08G01400, OPUNC08G01580, OPUNC10G02930, pgi

Name of the pathway: Cytosolic glycolysis
Plant Reactome R-OPU-1119570; GO: glycolytic process (GO:0006096)

Part of: Carbohydrate metabolism